Organism: Bacillus zhangzhouensis. Proteins placed by automatic annotation (unreviewed entries).

Other members. Genes: BA70_03300 (A0A081LAM1)

Pathway: sucrose metabolism (glycan biosynthesis) in Bacillus zhangzhouensis.
